Valine, leucine and isoleucine degradation - Parus major (Great Tit)
KEGG pathway pmaj00280
Organism: Parus major (Great Tit) (Eukaryotes > Animals > Birds > Passeriformes)
Derived from the reference map by orthology, which does not show that the pathway is active here.
Class: Metabolism > Amino acid metabolism

Propanoyl-CoA metabolism, propanoyl-CoA => succinyl-CoA (module M00741, complete in this genome)
1) Propanoyl-CoA => (S)-Methylmalonyl-CoA. ATP + Propanoyl-CoA + HCO3- <=> ADP + Orthophosphate + (S)-Methylmalonyl-CoA (R01859, EC 6.4.1.3). Catalysed by propionyl-CoA carboxylase alpha subunit: PCCA (107205962); propionyl-CoA carboxylase beta subunit: PCCB (107208737).
2) (S)-Methylmalonyl-CoA <=> (R)-Methylmalonyl-CoA. (R)-Methylmalonyl-CoA <=> (S)-Methylmalonyl-CoA (R02765, EC 5.1.99.1). Catalysed by methylmalonyl-CoA/ethylmalonyl-CoA epimerase: MCEE (107209296).
3) (R)-Methylmalonyl-CoA <=> Succinyl-CoA (R00833, EC 5.4.99.2). Catalysed by methylmalonyl-CoA mutase: MMUT (107201755).

Leucine degradation, leucine => acetoacetate + acetyl-CoA (module M00036, partly present)
1) L-Leucine <=> 4-Methyl-2-oxopentanoate. L-Leucine + 2-Oxoglutarate <=> 4-Methyl-2-oxopentanoate + L-Glutamate (R01090, EC 2.6.1.42). Catalysed by branched-chain amino acid aminotransferase: 107199047, BCAT1 (107204992).
2) 4-Methyl-2-oxopentanoate + Enzyme N6-(lipoyl)lysine => [Dihydrolipoyllysine-residue (2-methylpropanoyl)transferase] S-(3-methylbutanoyl)dihydrolipoyllysine. 4-Methyl-2-oxopentanoate + Thiamin diphosphate <=> 3-Methyl-1-hydroxybutyl-ThPP + CO2 (R07601, EC 1.2.4.4). Catalysed by 2-oxoisovalerate dehydrogenase E1 component subunit beta: BCKDHB (107202246). Then: 3-Methyl-1-hydroxybutyl-ThPP + Enzyme N6-(lipoyl)lysine <=> [Dihydrolipoyllysine-residue (2-methylpropanoyl)transferase] S-(3-methylbutanoyl)dihydrolipoyllysine + Thiamin diphosphate (R07602, EC 1.2.4.4). Catalysed by 2-oxoisovalerate dehydrogenase E1 component subunit beta: BCKDHB.
3) [Dihydrolipoyllysine-residue (2-methylpropanoyl)transferase] S-(3-methylbutanoyl)dihydrolipoyllysine => 3-Methylbutanoyl-CoA + Enzyme N6-(dihydrolipoyl)lysine. 3-Methylbutanoyl-CoA + Enzyme N6-(dihydrolipoyl)lysine <=> CoA + [Dihydrolipoyllysine-residue (2-methylpropanoyl)transferase] S-(3-methylbutanoyl)dihydrolipoyllysine (R04097, EC 2.3.1.168). Catalysed by 2-oxoisovalerate dehydrogenase E2 component (dihydrolipoyl transacylase): DBT (107208059).
4) Enzyme N6-(dihydrolipoyl)lysine => Enzyme N6-(lipoyl)lysine. Enzyme N6-(dihydrolipoyl)lysine + NAD+ <=> Enzyme N6-(lipoyl)lysine + NADH + H+ (R07618, EC 1.8.1.4). Catalysed by dihydrolipoyl dehydrogenase: DLD (107205034).
5) From the product of step 3: 3-Methylbutanoyl-CoA => 3-Methylcrotonyl-CoA. 3-Methylbutanoyl-CoA + FAD <=> 3-Methylcrotonyl-CoA + FADH2 (R04095, EC 1.3.8.4, 1.3.8.7). Catalysed by acyl-CoA dehydrogenase: 107199257, ACADM (107208384); isovaleryl-CoA dehydrogenase: IVD (107206374).
6) 3-Methylcrotonyl-CoA => 3-Methylglutaconyl-CoA. ATP + 3-Methylcrotonyl-CoA + HCO3- <=> ADP + Orthophosphate + 3-Methylglutaconyl-CoA (R04138, EC 6.4.1.4). Catalysed by 3-methylcrotonyl-CoA carboxylase alpha subunit: MCCC1 (107208691); 3-methylcrotonyl-CoA carboxylase beta subunit: 107208455, MCCC2 (107216443).
7) 3-Methylglutaconyl-CoA <=> (S)-3-Hydroxy-3-methylglutaryl-CoA. (S)-3-Hydroxy-3-methylglutaryl-CoA <=> 3-Methylglutaconyl-CoA + H2O (R02085, EC 4.2.1.18). Catalysed by methylglutaconyl-CoA hydratase: AUH (107216020).
8) (S)-3-Hydroxy-3-methylglutaryl-CoA => Acetoacetate. (S)-3-Hydroxy-3-methylglutaryl-CoA <=> Acetyl-CoA + Acetoacetate (R01360, EC 4.1.3.4). Catalysed by hydroxymethylglutaryl-CoA lyase: HMGCLL1 (107202138), HMGCL (107214205).

Further reactions
  3-Methyl-2-oxobutanoic acid + Thiamin diphosphate => 2-Methyl-1-hydroxypropyl-ThPP. 3-Methyl-2-oxobutanoic acid + Thiamin diphosphate <=> 2-Methyl-1-hydroxypropyl-ThPP + CO2 (R07599, EC 1.2.4.4). Catalysed by 2-oxoisovalerate dehydrogenase E1 component subunit beta: BCKDHB.
  2-Methyl-1-hydroxypropyl-ThPP + Enzyme N6-(lipoyl)lysine <=> [Dihydrolipoyllysine-residue (2-methylpropanoyl)transferase] S-(2-methylpropanoyl)dihydrolipoyllysine + Thiamin diphosphate (R07600, EC 1.2.4.4). Catalysed by 2-oxoisovalerate dehydrogenase E1 component subunit beta: BCKDHB.
  (S)-3-Methyl-2-oxopentanoic acid + Thiamin diphosphate => 2-Methyl-1-hydroxybutyl-ThPP. (S)-3-Methyl-2-oxopentanoic acid + Thiamin diphosphate <=> 2-Methyl-1-hydroxybutyl-ThPP + CO2 (R07603, EC 1.2.4.4). Catalysed by 2-oxoisovalerate dehydrogenase E1 component subunit beta: BCKDHB.
  Enzyme N6-(lipoyl)lysine + 2-Methyl-1-hydroxybutyl-ThPP => [Dihydrolipoyllysine-residue (2-methylpropanoyl)transferase] S-(2-methylbutanoyl)dihydrolipoyllysine + Thiamin diphosphate. 2-Methyl-1-hydroxybutyl-ThPP + Enzyme N6-(lipoyl)lysine <=> [Dihydrolipoyllysine-residue (2-methylpropanoyl)transferase] S-(2-methylbutanoyl)dihydrolipoyllysine + Thiamin diphosphate (R07604, EC 1.2.4.4). Catalysed by 2-oxoisovalerate dehydrogenase E1 component subunit beta: BCKDHB.
  [Dihydrolipoyllysine-residue (2-methylpropanoyl)transferase] S-(2-methylbutanoyl)dihydrolipoyllysine => (S)-2-Methylbutanoyl-CoA + Enzyme N6-(dihydrolipoyl)lysine. (S)-2-Methylbutanoyl-CoA + Enzyme N6-(dihydrolipoyl)lysine <=> CoA + [Dihydrolipoyllysine-residue (2-methylpropanoyl)transferase] S-(2-methylbutanoyl)dihydrolipoyllysine (R03174, EC 2.3.1.168). Catalysed by 2-oxoisovalerate dehydrogenase E2 component (dihydrolipoyl transacylase): DBT.
  (S)-2-Methylbutanoyl-CoA => 2-Methylbut-2-enoyl-CoA. (S)-2-Methylbutanoyl-CoA + Acceptor <=> 2-Methylbut-2-enoyl-CoA + Reduced acceptor (R03172, EC 1.3.8.1, 1.3.8.5, 1.3.8.7). Catalysed by butyryl-CoA dehydrogenase: ACADS (107211533); acyl-CoA dehydrogenase: 107199257, ACADM; short-chain 2-methylacyl-CoA dehydrogenase: ACADSB (107206820).
  2-Methylbut-2-enoyl-CoA => (2S,3S)-3-Hydroxy-2-methylbutanoyl-CoA. (2S,3S)-3-Hydroxy-2-methylbutanoyl-CoA <=> 2-Methylbut-2-enoyl-CoA + H2O (R04204, EC 4.2.1.17). Catalysed by enoyl-CoA hydratase: ECHS1 (107206554); enoyl-CoA hydratase / 3-hydroxyacyl-CoA dehydrogenase / 3,2-trans-enoyl-CoA isomerase: EHHADH (107208675); enoyl-CoA hydratase / long-chain 3-hydroxyacyl-CoA dehydrogenase: HADHA (107198787).
  (2S,3S)-3-Hydroxy-2-methylbutanoyl-CoA <=> 2-Methylacetoacetyl-CoA. (2S,3S)-3-Hydroxy-2-methylbutanoyl-CoA + NAD+ <=> 2-Methylacetoacetyl-CoA + NADH + H+ (R04203, EC 1.1.1.178, 1.1.1.35). Catalysed by 3-hydroxyacyl-CoA dehydrogenase: HADH (107203268); enoyl-CoA hydratase / 3-hydroxyacyl-CoA dehydrogenase / 3,2-trans-enoyl-CoA isomerase: EHHADH; 3-hydroxyacyl-CoA dehydrogenase / 3-hydroxy-2-methylbutyryl-CoA dehydrogenase: HSD17B10 (107199346).
  2-Methylacetoacetyl-CoA => Propanoyl-CoA + Acetyl-CoA. Propanoyl-CoA + Acetyl-CoA <=> CoA + 2-Methylacetoacetyl-CoA (R00927, EC 2.3.1.16). Catalysed by acetyl-CoA acyltransferase 2: ACAA2 (107198381); acetyl-CoA acyltransferase: HADHB (107198788); acetyl-CoA acyltransferase 1: ACAA1 (107200236).
  Acetyl-CoA <=> Acetoacetyl-CoA. 2 Acetyl-CoA <=> CoA + Acetoacetyl-CoA (R00238, EC 2.3.1.16, 2.3.1.9). Catalysed by acetyl-CoA C-acetyltransferase: ACAT1 (107201710), ACAT2 (107201943); acetyl-CoA acyltransferase 2: ACAA2; acetyl-CoA acyltransferase: HADHB; acetyl-CoA acyltransferase 1: ACAA1.
  Acetyl-CoA + Acetoacetyl-CoA => (S)-3-Hydroxy-3-methylglutaryl-CoA. (S)-3-Hydroxy-3-methylglutaryl-CoA + CoA <=> Acetyl-CoA + H2O + Acetoacetyl-CoA (R01978, EC 2.3.3.10). Catalysed by hydroxymethylglutaryl-CoA synthase: HMGCS1 (107198226), HMGCS2 (107208480).
  [Dihydrolipoyllysine-residue (2-methylpropanoyl)transferase] S-(2-methylpropanoyl)dihydrolipoyllysine => 2-Methylpropanoyl-CoA + Enzyme N6-(dihydrolipoyl)lysine. 2-Methylpropanoyl-CoA + Enzyme N6-(dihydrolipoyl)lysine <=> CoA + [Dihydrolipoyllysine-residue (2-methylpropanoyl)transferase] S-(2-methylpropanoyl)dihydrolipoyllysine (R02662, EC 2.3.1.168). Catalysed by 2-oxoisovalerate dehydrogenase E2 component (dihydrolipoyl transacylase): DBT.
  2-Methylpropanoyl-CoA => 2-Methylprop-2-enoyl-CoA. 2-Methylpropanoyl-CoA + Acceptor <=> 2-Methylprop-2-enoyl-CoA + Reduced acceptor (R02661, EC 1.3.8.1, 1.3.8.5, 1.3.8.7, 1.3.99.-). Catalysed by butyryl-CoA dehydrogenase: ACADS; acyl-CoA dehydrogenase: 107199257, ACADM; short-chain 2-methylacyl-CoA dehydrogenase: ACADSB; isobutyryl-CoA dehydrogenase: ACAD8 (107214393).
  2-Methylprop-2-enoyl-CoA => (S)-3-Hydroxyisobutyryl-CoA. 2-Methylprop-2-enoyl-CoA + H2O <=> (S)-3-Hydroxyisobutyryl-CoA (R04224, EC 4.2.1.17). Catalysed by enoyl-CoA hydratase: ECHS1; enoyl-CoA hydratase / 3-hydroxyacyl-CoA dehydrogenase / 3,2-trans-enoyl-CoA isomerase: EHHADH; enoyl-CoA hydratase / long-chain 3-hydroxyacyl-CoA dehydrogenase: HADHA.
  (S)-3-Hydroxyisobutyryl-CoA => (S)-3-Hydroxyisobutyrate. (S)-3-Hydroxyisobutyryl-CoA + H2O <=> CoA + (S)-3-Hydroxyisobutyrate (R05064, EC 3.1.2.4). Catalysed by 3-hydroxyisobutyryl-CoA hydrolase: HIBCH (107207317).
  (S)-3-Hydroxyisobutyrate <=> (S)-Methylmalonate semialdehyde. (S)-3-Hydroxyisobutyrate + NAD+ <=> (S)-Methylmalonate semialdehyde + NADH + H+ (R05066, EC 1.1.1.31). Catalysed by 3-hydroxyisobutyrate dehydrogenase: HIBADH (107200831).
  (S)-Methylmalonate semialdehyde => Methylmalonate. (S)-Methylmalonate semialdehyde + NAD+ + H2O <=> Methylmalonate + NADH + H+ (R03869, EC 1.2.1.3). Catalysed by aldehyde dehydrogenase (NAD+): ALDH16A1 (107199053), ALDH2 (107211700), ALDH3A2 (107212967); aldehyde dehydrogenase family 9 member A1: ALDH9A1 (107208324); aldehyde dehydrogenase family 7 member A1: ALDH7A1 (107198296).
  Methylmalonate => (R)-Methylmalonyl-CoA. Methylmalonate + CoA + ATP <=> (R)-Methylmalonyl-CoA + AMP + Diphosphate (R03383, EC 6.2.1.-). Catalysed by malonyl-CoA/methylmalonyl-CoA synthetase: ACSF3 (107209950).
  (S)-Methylmalonate semialdehyde => Methylmalonate. Methylmalonate + Hydrogen peroxide <=> (S)-Methylmalonate semialdehyde + Oxygen + H2O (R03871, EC 1.2.3.1). Catalysed by aldehyde oxidase: AOX1 (107207425).
  3-Methylcrotonyl-CoA <=> 3-Hydroxyisovaleryl-CoA. 3-Hydroxyisovaleryl-CoA <=> 3-Methylcrotonyl-CoA + H2O (R04137, EC 4.2.1.17). Catalysed by enoyl-CoA hydratase: ECHS1; enoyl-CoA hydratase / 3-hydroxyacyl-CoA dehydrogenase / 3,2-trans-enoyl-CoA isomerase: EHHADH; enoyl-CoA hydratase / long-chain 3-hydroxyacyl-CoA dehydrogenase: HADHA.
  Acetoacetate <=> Acetoacetyl-CoA. Succinyl-CoA + Acetoacetate <=> Succinate + Acetoacetyl-CoA (R00410, EC 2.8.3.5). Catalysed by 3-oxoacid CoA-transferase: OXCT1 (107216113).
  Acetoacetate => Acetoacetyl-CoA. ATP + Acetoacetate + CoA <=> AMP + Diphosphate + Acetoacetyl-CoA (R01357, EC 6.2.1.16). Catalysed by acetoacetyl-CoA synthetase: AACS (107211812).
  L-Valine <=> 3-Methyl-2-oxobutanoic acid. L-Valine + 2-Oxoglutarate <=> 3-Methyl-2-oxobutanoic acid + L-Glutamate (R01214, EC 2.6.1.42). Catalysed by branched-chain amino acid aminotransferase: 107199047, BCAT1.
  (R)-3-Amino-2-methylpropanoate <=> 2-Methyl-3-oxopropanoate. (R)-3-Amino-2-methylpropanoate + Pyruvate <=> 2-Methyl-3-oxopropanoate + L-Alanine (R02050, EC 2.6.1.40). Catalysed by alanine-glyoxylate transaminase / (R)-3-amino-2-methylpropionate-pyruvate transaminase: AGXT2 (107198191).
  2-Methyl-3-oxopropanoate => Propanoyl-CoA. 2-Methyl-3-oxopropanoate + CoA + NAD+ <=> Propanoyl-CoA + CO2 + NADH + H+ (R00922, EC 1.2.1.27). Catalysed by malonate-semialdehyde dehydrogenase (acetylating) / methylmalonate-semialdehyde dehydrogenase: ALDH6A1 (107206194).
  L-Isoleucine => (S)-3-Methyl-2-oxopentanoic acid. L-Isoleucine + H2O + Oxygen <=> (S)-3-Methyl-2-oxopentanoic acid + Ammonia + Hydrogen peroxide (R02197, EC 1.4.3.2). Catalysed by L-amino-acid oxidase: IL4I1 (107198862).
  L-Isoleucine <=> (S)-3-Methyl-2-oxopentanoic acid. L-Isoleucine + 2-Oxoglutarate <=> (S)-3-Methyl-2-oxopentanoic acid + L-Glutamate (R02199, EC 2.6.1.42). Catalysed by branched-chain amino acid aminotransferase: 107199047, BCAT1.
  L-3-Aminoisobutanoate <=> (S)-Methylmalonate semialdehyde. L-3-Aminoisobutanoate + 2-Oxoglutarate <=> (S)-Methylmalonate semialdehyde + L-Glutamate (R04188, EC 2.6.1.22). Catalysed by 4-aminobutyrate aminotransferase / (S)-3-amino-2-methylpropionate transaminase: ABAT (107211090).

Compounds on the reference map, across all species
Acetyl-CoA; Thiamin diphosphate; Succinyl-CoA; Propanoyl-CoA; L-Leucine; 3-Methyl-2-oxobutanoic acid; Acetoacetate; L-Valine; 4-Methyl-2-oxopentanoate; Acetoacetyl-CoA; 2-Methyl-3-oxopropanoate; (S)-3-Hydroxy-3-methylglutaryl-CoA; L-Isoleucine; 2-Methylpropanoyl-CoA; (S)-3-Methyl-2-oxopentanoic acid; (S)-Methylmalonyl-CoA; (R)-3-Amino-2-methylpropanoate; (R)-Methylmalonyl-CoA; Methylmalonate; 3-Methylbutanoyl-CoA; 3-Methylcrotonyl-CoA; 3-Methylglutaconyl-CoA; L-3-Aminoisobutanoate; 2-Methylacetoacetyl-CoA; 2-Methylbut-2-enoyl-CoA; 2-Methylprop-2-enoyl-CoA; (2S,3S)-3-Hydroxy-2-methylbutanoyl-CoA; Branched chain fatty acid; 3-Hydroxyisovaleryl-CoA; (S)-3-Hydroxyisobutyryl-CoA; (S)-3-Hydroxyisobutyrate; (S)-Methylmalonate semialdehyde; Enzyme N6-(lipoyl)lysine; Enzyme N6-(dihydrolipoyl)lysine; 3-Methyl-1-hydroxybutyl-ThPP; [Dihydrolipoyllysine-residue (2-methylpropanoyl)transferase] S-(3-methylbutanoyl)dihydrolipoyllysine; 2-Methyl-1-hydroxypropyl-ThPP; [Dihydrolipoyllysine-residue (2-methylpropanoyl)transferase] S-(2-methylpropanoyl)dihydrolipoyllysine; 2-Methyl-1-hydroxybutyl-ThPP; [Dihydrolipoyllysine-residue (2-methylpropanoyl)transferase] S-(2-methylbutanoyl)dihydrolipoyllysine; (S)-2-Methylbutanoyl-CoA; 3-Hydroxyisovalerate

Modules complete in this genome
  Propanoyl-CoA metabolism, propanoyl-CoA => succinyl-CoA (M00741)

Related pathways
  Citrate cycle (TCA cycle); Pyrimidine metabolism; Valine, leucine and isoleucine biosynthesis; Propanoate metabolism; Terpenoid backbone biosynthesis
